# Propanoate metabolism - Jeongeupia sp. HS-3
KEGG pathway jes00640
Organism: Jeongeupia sp. HS-3 (Prokaryotes > Bacteria > Betaproteobacteria > Jeongeupia)
Derived from the reference map by orthology, which does not show that the pathway is active here.
Class: Metabolism > Carbohydrate metabolism

[Reactions]
- Oxaloacetate + Propanoyl-CoA <=> 2-Methylcitrate. 2-Methylcitrate + CoA <=> Propanoyl-CoA + Oxaloacetate + H2O (R00931, EC 2.3.3.5). Catalysed by 2-methylcitrate synthase: prpC_1 (JHS3_07890).
- 2-Methylcitrate => (Z)-But-2-ene-1,2,3-tricarboxylate. 2-Methylcitrate <=> (Z)-But-2-ene-1,2,3-tricarboxylate + H2O (R04424, EC 4.2.1.79). Catalysed by 2-methylcitrate dehydratase: prpD (JHS3_07880).
- (Z)-But-2-ene-1,2,3-tricarboxylate <=> (2S,3R)-3-Hydroxybutane-1,2,3-tricarboxylate. (2S,3R)-3-Hydroxybutane-1,2,3-tricarboxylate <=> (Z)-But-2-ene-1,2,3-tricarboxylate + H2O (R04425, EC 4.2.1.99). Catalysed by aconitate hydratase 2 / 2-methylisocitrate dehydratase: acnB (JHS3_09850); aconitate hydratase A / 2-methylisocitrate dehydratase: rpfA (JHS3_09820).
- (2S,3R)-3-Hydroxybutane-1,2,3-tricarboxylate <=> Succinate. (2S,3R)-3-Hydroxybutane-1,2,3-tricarboxylate <=> Pyruvate + Succinate (R00409, EC 4.1.3.30). Catalysed by isocitrate/methylisocitrate lyase: aceA (JHS3_19610).
- Propanoyl-CoA <=> Propionyladenylate. Propionyladenylate + CoA <=> AMP + Propanoyl-CoA (R00926, EC 6.2.1.1). Catalysed by acetyl-CoA synthetase: acsA (JHS3_01760).
- Propionyladenylate <=> Propanoate. ATP + Propanoate <=> Diphosphate + Propionyladenylate (R01354, EC 6.2.1.1). Catalysed by acetyl-CoA synthetase: acsA.
- Propanoyl phosphate <=> Propanoyl-CoA. Propanoyl-CoA + Orthophosphate <=> Propanoyl phosphate + CoA (R00921, EC 2.3.1.8). Catalysed by phosphate acetyltransferase: JHS3_26770; phosphate acetyltransferase: JHS3_06300.
- 2-Oxobutanoate <=> Propanoyl-CoA. 2-Oxobutanoate + CoA <=> Propanoyl-CoA + Formate (R06987, EC 2.3.1.54). Catalysed by formate C-acetyltransferase: JHS3_11470.
- Enzyme N6-(dihydrolipoyl)lysine => Enzyme N6-(lipoyl)lysine. Enzyme N6-(dihydrolipoyl)lysine + NAD+ <=> Enzyme N6-(lipoyl)lysine + NADH + H+ (R07618, EC 1.8.1.4). Catalysed by dihydrolipoyl dehydrogenase: JHS3_03770, lpdA1 (JHS3_08010), JHS3_26910.
- Propanoate <=> Propanoyl phosphate. ATP + Propanoate <=> ADP + Propanoyl phosphate (R01353, EC 2.7.2.1). Catalysed by acetate kinase: ackA (JHS3_26780).
- Propenoyl-CoA => Propanoyl-CoA. Propanoyl-CoA + NADP+ <=> Propenoyl-CoA + NADPH + H+ (R00919, EC 1.3.1.-). Catalysed by acrylyl-CoA reductase (NADPH): JHS3_05410.
- beta-Alanine <=> 3-Oxopropanoate. beta-Alanine + 2-Oxoglutarate <=> 3-Oxopropanoate + L-Glutamate (R00908, EC 2.6.1.19). Catalysed by 4-aminobutyrate aminotransferase: gabT (JHS3_24170).
- Acetyl-CoA => Malonyl-CoA. ATP + Acetyl-CoA + HCO3- <=> ADP + Orthophosphate + Malonyl-CoA (R00742, EC 6.4.1.2). Catalysed by acetyl-CoA carboxylase, biotin carboxylase subunit: fabG_1 (JHS3_04860); acetyl-CoA carboxylase carboxyl transferase subunit alpha: accA (JHS3_08520); acetyl-CoA carboxylase carboxyl transferase subunit beta: accD (JHS3_11700); acetyl-CoA carboxylase biotin carboxyl carrier protein: JHS3_04870.
- Succinate <=> Succinyl-CoA. ATP + Succinate + CoA <=> ADP + Orthophosphate + Succinyl-CoA (R00405, EC 6.2.1.5). Catalysed by succinyl-CoA synthetase alpha subunit: JHS3_08030; succinyl-CoA synthetase beta subunit: sucC (JHS3_08020).
- Methylglyoxal => Hydroxyacetone. Methylglyoxal + NADPH + H+ <=> Hydroxyacetone + NADP+ (R02528, EC 1.1.1.-). Catalysed by NADP-dependent alcohol dehydrogenase: JHS3_05980, JHS3_18510.
- Hydroxyacetone => Propane-1,2-diol. Propane-1,2-diol + NAD+ <=> Hydroxyacetone + NADH + H+ (R10717, EC 1.1.1.6). Catalysed by glycerol dehydrogenase: gldA (JHS3_28080).
- (S)-Lactaldehyde <=> Methylglyoxal. (S)-Lactaldehyde + NAD+ <=> Methylglyoxal + NADH + H+ (R10715, EC 1.1.1.6). Catalysed by glycerol dehydrogenase: gldA.

[Modules complete in this genome]
- Methylcitrate cycle (M00982)
